Organism: Archaeoglobus veneficus SNP6. Proteins placed by automatic annotation (unreviewed entries).

Sub-pathway: sulfite from sulfate
Step 2 of 3: adenylyl-sulfate kinase (EC 2.7.1.25). Genes: cysC (Arcve_1017, F2KSZ8)
  adenosine 5'-phosphosulfate + ATP = 3'-phosphoadenylyl sulfate + ADP + H(+) [RHEA:24152]

Pathway: hydrogen sulfide biosynthesis (sulfur metabolism) in Archaeoglobus veneficus SNP6.
